Organism: Petasospora fabianii. Proteins placed by automatic annotation (unreviewed entries).

Sub-pathway: sulfite from sulfate
Step 1 of 3: sulfate adenylyltransferase (EC 2.7.7.4). Genes: MET3 (BON22_0972, A0A061B6W5)
  sulfate + ATP + H(+) = adenosine 5'-phosphosulfate + diphosphate [RHEA:18133]
Step 2 of 3: adenylyl-sulfate kinase (EC 2.7.1.25). Genes: BON22_2723 (A0A1V2L7C9)
  adenosine 5'-phosphosulfate + ATP = 3'-phosphoadenylyl sulfate + ADP + H(+) [RHEA:24152]

Pathway: hydrogen sulfide biosynthesis (sulfur metabolism) in Petasospora fabianii.
